Oxalate degradation in Streptomyces triticiradicis

Class: Metabolic intermediate degradation. Proteins placed by automatic annotation (unreviewed entries).

Sub-pathway: CO(2) and formate from oxalate
Step 1 of 2: formyl-CoA transferase (EC 2.8.3.16). Genes: frc (F8144_32325, A0A7J5D9T0)
  formyl-CoA + oxalate = oxalyl-CoA + formate [RHEA:16545]
